A KEGG organism pathway
Organism: Virgibacillus natechei (Prokaryotes > Bacteria > Bacilli > Virgibacillus)
The steps and any description are KEGG's general ones. This genome's genes are matched to them by orthology.
Only part of this genome's gene assignments is listed here.

Reaction sequence 1
(1) D-Fructose 6-phosphate => D-Glucosamine 6-phosphate. L-Glutamine + D-Fructose 6-phosphate <=> L-Glutamate + D-Glucosamine 6-phosphate (R00768, EC 2.6.1.16). Catalysed by glutamine---fructose-6-phosphate transaminase (isomerizing): glmS (OLD84_02115).
(2) D-Glucosamine 6-phosphate <=> alpha-D-Glucosamine 1-phosphate. alpha-D-Glucosamine 1-phosphate <=> D-Glucosamine 6-phosphate (R02060, EC 5.4.2.10). Catalysed by phosphoglucosamine mutase: glmM (OLD84_01980).
(3) alpha-D-Glucosamine 1-phosphate => N-Acetyl-alpha-D-glucosamine 1-phosphate. Acetyl-CoA + alpha-D-Glucosamine 1-phosphate <=> CoA + N-Acetyl-alpha-D-glucosamine 1-phosphate (R05332, EC 2.3.1.157). Catalysed by bifunctional UDP-N-acetylglucosamine pyrophosphorylase / glucosamine-1-phosphate N-acetyltransferase: glmU (OLD84_00950).
(4) N-Acetyl-alpha-D-glucosamine 1-phosphate => UDP-N-acetyl-alpha-D-glucosamine. UTP + N-Acetyl-alpha-D-glucosamine 1-phosphate <=> Diphosphate + UDP-N-acetyl-alpha-D-glucosamine (R00416, EC 2.7.7.23). Catalysed by bifunctional UDP-N-acetylglucosamine pyrophosphorylase / glucosamine-1-phosphate N-acetyltransferase: glmU.
(5) UDP-N-acetyl-alpha-D-glucosamine => UDP-N-acetyl-3-(1-carboxyvinyl)-D-glucosamine. Phosphoenolpyruvate + UDP-N-acetyl-alpha-D-glucosamine <=> UDP-N-acetyl-3-(1-carboxyvinyl)-D-glucosamine + Orthophosphate (R00660, EC 2.5.1.7). Catalysed by UDP-N-acetylglucosamine 1-carboxyvinyltransferase: murA (OLD84_17080), OLD84_17270.
(6) UDP-N-acetyl-3-(1-carboxyvinyl)-D-glucosamine => UDP-N-acetylmuramate. UDP-N-acetylmuramate + NAD+ <=> UDP-N-acetyl-3-(1-carboxyvinyl)-D-glucosamine + NADH + H+ (R03191, EC 1.3.1.98). Catalysed by UDP-N-acetylmuramate dehydrogenase: murB (OLD84_03625). Alternatively: UDP-N-acetylmuramate + NADP+ <=> UDP-N-acetyl-3-(1-carboxyvinyl)-D-glucosamine + NADPH + H+ (R03192, EC 1.3.1.98). Catalysed by UDP-N-acetylmuramate dehydrogenase: murB.

Reaction sequence 2 (genes listed for only part of it)
(1) alpha-D-Glucose => alpha-D-Glucose 6-phosphate. ATP + alpha-D-Glucose <=> ADP + alpha-D-Glucose 6-phosphate (R01786, EC 2.7.1.2). Catalysed by glucokinase: OLD84_10880.
(2) alpha-D-Glucose 6-phosphate <=> D-Glucose 1-phosphate. Reaction R00959.
(3) D-Glucose 1-phosphate <=> UDP-glucose. UTP + D-Glucose 1-phosphate <=> Diphosphate + UDP-glucose (R00289, EC 2.7.7.9). Catalysed by UTP--glucose-1-phosphate uridylyltransferase: galU (OLD84_16815).

Reaction sequence 3
(1) alpha-D-Galactose => alpha-D-Galactose 1-phosphate. ATP + alpha-D-Galactose <=> ADP + alpha-D-Galactose 1-phosphate (R01092, EC 2.7.1.6). Catalysed by galactokinase: OLD84_16130.
(2) alpha-D-Galactose 1-phosphate <=> UDP-alpha-D-galactose. UDP-glucose + alpha-D-Galactose 1-phosphate <=> D-Glucose 1-phosphate + UDP-alpha-D-galactose (R00955, EC 2.7.7.12). Catalysed by UDPglucose--hexose-1-phosphate uridylyltransferase: galT (OLD84_16140).

Further reactions
* D-Fructose 6-phosphate <=> D-Mannose 6-phosphate. D-Mannose 6-phosphate <=> D-Fructose 6-phosphate (R00772, EC 5.3.1.8). Catalysed by mannose-6-phosphate isomerase: manA (OLD84_06220), manA (OLD84_15970).
* UDP-glucose <=> UDP-alpha-D-galactose (R00291, EC 5.1.3.2). Catalysed by UDP-glucose 4-epimerase: galE (OLD84_16135).
* D-Glucosamine 6-phosphate => D-Fructose 6-phosphate. D-Glucosamine 6-phosphate + H2O <=> D-Fructose 6-phosphate + Ammonia (R00765, EC 3.5.99.6). Catalysed by glucosamine-6-phosphate deaminase: nagB (OLD84_13380).
* N-Acetyl-D-glucosamine 6-phosphate => D-Glucosamine 6-phosphate. N-Acetyl-D-glucosamine 6-phosphate + H2O <=> D-Glucosamine 6-phosphate + Acetate (R02059, EC 3.5.1.25). Catalysed by N-acetylglucosamine-6-phosphate deacetylase: nagA (OLD84_13385).
* N-Acetylmuramic acid 6-phosphate <=> N-Acetyl-D-glucosamine 6-phosphate. (R)-Lactate + N-Acetyl-D-glucosamine 6-phosphate <=> N-Acetylmuramic acid 6-phosphate + H2O (R08555, EC 4.2.1.126). Catalysed by N-acetylmuramic acid 6-phosphate etherase: murQ (OLD84_13655).
* D-Glucose 1-phosphate => dTDP-glucose. dTTP + D-Glucose 1-phosphate <=> Diphosphate + dTDP-glucose (R02328, EC 2.7.7.24). Catalysed by glucose-1-phosphate thymidylyltransferase: rfbA (OLD84_14090).
* D-Glucose => alpha-D-Glucose 6-phosphate. Protein N(pi)-phospho-L-histidine + D-Glucose <=> Protein histidine + alpha-D-Glucose 6-phosphate (R02738, EC 2.7.1.199). Catalysed by glucose PTS system EIICBA or EIICB component: ptsG (OLD84_14910).

Name of this pathway: Amino sugar and nucleotide sugar metabolism - Virgibacillus natechei
KEGG pathway vnt00520
Class: Metabolism > Glycan biosynthesis and metabolism

Modules complete in this genome
* UDP-Glc biosynthesis, Glc => UDP-Glc (M00549)
* UDP-Gal biosynthesis, Gal => UDP-Gal (M00554)
* UDP-GlcNAc biosynthesis, prokaryotes, Fru-6P => UDP-GlcNAc (M00909)
* UDP-MurNAc biosynthesis, Fru-6P => UDP-MurNAc (M00995)
